Biosynthesis of various plant secondary metabolites - Mucilaginibacter jinjuensis
KEGG pathway mjj00999
Organism: Mucilaginibacter jinjuensis (Prokaryotes > Bacteria > Bacteroidota > Mucilaginibacter)
Genes are placed on KEGG's reference pathway by orthology. The organism may not use every step.
Class: Metabolism > Biosynthesis of other secondary metabolites

Reactions:
- L-Methionine => S-Adenosyl-L-methionine. Orthophosphate + Diphosphate + S-Adenosyl-L-methionine <=> ATP + L-Methionine + H2O (R00177, EC 2.5.1.6). Catalysed by S-adenosylmethionine synthetase: metK (PQO05_02275).
- cis-beta-D-Glucosyl-2-hydroxycinnamate => cis-2-Hydroxycinnamate. cis-beta-D-Glucosyl-2-hydroxycinnamate + H2O <=> cis-2-Hydroxycinnamate + D-Glucose (R04998, EC 3.2.1.21). Catalysed by beta-glucosidase: PQO05_01420, PQO05_09565, PQO05_11260, PQO05_11455, PQO05_11490, PQO05_13110, bglX (PQO05_14205), PQO05_16885, PQO05_17920, PQO05_20560, bglX (PQO05_23485); beta-glucosidase: PQO05_13750.
